A KEGG organism pathway
Organism: Hydrogenovibrio thermophilus (Prokaryotes > Bacteria > other Gammaproteobacteria > Hydrogenovibrio)
Derived from the reference map by orthology, which does not show that the pathway is active here.

Reaction sequence 1:
1. L-Glutamate => gamma-L-Glutamyl-L-cysteine. ATP + L-Glutamate + L-Cysteine <=> ADP + Orthophosphate + gamma-L-Glutamyl-L-cysteine (R00894, EC 6.3.2.2). Catalysed by glutamate---cysteine ligase: gshA (EPV75_10055).
2. gamma-L-Glutamyl-L-cysteine => Glutathione. ATP + gamma-L-Glutamyl-L-cysteine + Glycine <=> ADP + Orthophosphate + Glutathione (R00497, EC 6.3.2.3). Catalysed by glutathione synthase: EPV75_08560, EPV75_10060.

Further reactions:
NADPH + Glutathione disulfide => NADP+ + Glutathione. 2 Glutathione + NADP+ <=> Glutathione disulfide + NADPH + H+ (R00115, EC 1.8.1.7). Catalysed by glutathione reductase (NADPH): EPV75_00975.
Glutathione => Cys-Gly + L-Glutamate. Glutathione + H2O <=> Cys-Gly + L-Glutamate (R00494, EC 3.4.19.13). Catalysed by gamma-glutamyltranspeptidase / glutathione hydrolase: ggt (EPV75_09220).
Cys-Gly => Glycine + L-Cysteine. Cys-Gly + H2O <=> L-Cysteine + Glycine (R00899, EC 3.4.11.1, 3.4.11.2). Catalysed by leucyl aminopeptidase: EPV75_09380; aminopeptidase N: EPV75_07965.
Glutathione + L-Amino acid => (5-L-Glutamyl)-L-amino acid + Cys-Gly. Glutathione + L-Amino acid <=> Cys-Gly + (5-L-Glutamyl)-L-amino acid (R01262, EC 2.3.2.2). Catalysed by gamma-glutamyltranspeptidase / glutathione hydrolase: ggt.
RX + Glutathione => R-S-Glutathione. RX + Glutathione <=> Halide + R-S-Glutathione (R03522, EC 2.5.1.18). Catalysed by glutathione S-transferase: EPV75_07205.
R-S-Glutathione => R-S-Cysteinylglycine + L-Glutamate. R-S-Glutathione + H2O <=> R-S-Cysteinylglycine + L-Glutamate (R03916, EC 2.3.2.2). Catalysed by gamma-glutamyltranspeptidase / glutathione hydrolase: ggt.
R-S-Cysteinylglycine => S-Substituted L-cysteine + Glycine. R-S-Cysteinylglycine + H2O <=> S-Substituted L-cysteine + Glycine (R04951, EC 3.4.11.1, 3.4.11.2). Catalysed by leucyl aminopeptidase: EPV75_09380; aminopeptidase N: EPV75_07965.
Glutathione => Glutathione disulfide. 2 Glutathione + ROOH <=> Glutathione disulfide + H2O + ROH (R12578, EC 1.11.1.27). Catalysed by glutathione-dependent peroxiredoxin: EPV75_00970.
NADP+ => NADPH. Isocitrate + NADP+ <=> 2-Oxoglutarate + CO2 + NADPH + H+ (R00267, EC 1.1.1.42). Catalysed by isocitrate dehydrogenase: EPV75_06080.
NADP+ => NADPH. 6-Phospho-D-gluconate + NADP+ <=> D-Ribulose 5-phosphate + CO2 + NADPH + H+ (R01528, EC 1.1.1.44). Catalysed by 6-phosphogluconate dehydrogenase: gnd (EPV75_06690).
NADP+ => NADPH. beta-D-Glucose 6-phosphate + NADP+ <=> D-Glucono-1,5-lactone 6-phosphate + NADPH + H+ (R02736, EC 1.1.1.363, 1.1.1.49). Catalysed by glucose-6-phosphate 1-dehydrogenase: EPV75_06685.
L-Ornithine => Putrescine. L-Ornithine <=> Putrescine + CO2 (R00670, EC 4.1.1.17). Catalysed by ornithine decarboxylase: EPV75_01875.
Putrescine => Spermidine. S-Adenosylmethioninamine + Putrescine <=> 5'-Methylthioadenosine + Spermidine (R01920, EC 2.5.1.16). Catalysed by spermidine synthase: EPV75_01870.
Cadaverine => Aminopropylcadaverine. S-Adenosylmethioninamine + Cadaverine <=> 5'-Methylthioadenosine + Aminopropylcadaverine (R08359, EC 2.5.1.16). Catalysed by spermidine synthase: EPV75_01870.

The pathway described above: Glutathione metabolism - Hydrogenovibrio thermophilus
KEGG pathway htr00480
Class: Metabolism > Metabolism of other amino acids

Modules complete in this genome:
Glutathione biosynthesis, glutamate => glutathione (M00118)
